RNA processing > RNA surveillance > exosome complex > associated co-factor activities > RNA degradation surveillance factor (SOP1)
Sequoiadendron giganteum, MapMan bin assignment (PLAZA 5.0)

Identifier: 16.4.1.2.4
Parent bin: RNA processing > RNA surveillance > exosome complex > associated co-factor activities

Genes assigned to this bin (1):
- SEGI_16153
